EMBL GEMs Pedobacter heparinus DSM 2366, a genome-scale metabolic model of Pedobacter heparinus DSM 2366: subsystems with one or two reactions
The model file names no subsystems; reactions are grouped by the subsystem or pathway that their identifiers have in BiGG, VMH, KEGG or MetaCyc, so a group may be only a fragment of its pathway.

Tyrosine metabolism
- H2O + NAD+ + 2-Hydroxy-5-carboxymethylmuconate-Semialdehyde → 2 H+ + NADH + 5-Carboxymethyl-2-hydroxymuconate in the cytosol. 4 carboxy 2 hydroxymuconate 6 semialdehyde dehydrogenase (EC 1.2.1.60), no gene assigned.
- 2-Hydroxyhepta-2-4-dienedioate ⇌ 2-Oxohept-3-ene-1,7-dioate in the cytosol. 2-hydroxyhepta-2,4-diene-1,7-dioate isomerase, encoded by WP_015809816.1.

Carbohydrate Metabolism
- (S)-2-Acetolactate + H+ → CO2 + R Acetoin in the cytosol. Acetolactate decarboxylase (EC 4.1.1.5), no gene assigned.

Fatty Acid Degradation
- Crotonoyl-CoA + H+ + NADH → Butanoyl-CoA + NAD+ in the cytosol. Acyl-CoA dehydrogenase (butanoyl-CoA) (EC 1.3.99.2), encoded by WP_012780315.1 or WP_012781005.1 or WP_015809522.1.
- H+ + Trans-Hex-2-enoyl-CoA + NADH → Hexanoyl-CoA (n-C6:0CoA) + NAD+ in the cytosol. Acyl-CoA dehydrogenase (hexanoyl-CoA) (EC 1.3.1.44), encoded by WP_012780315.1 or WP_012781005.1.

Pyruvate Met
- Acetyl phosphate + H2O → Acetate + H+ + Phosphate in the cytosol. Acylphosphatase (2) (EC 3.6.1.7), encoded by WP_015809643.1.

Nucleotides and nucleic acids
- ATP + Deoxycytidine → ADP + DCMP + H+ in the cytosol. Deoxycytidine kinase (EC 2.7.1.145, 2.7.1.213, 2.7.1.74), encoded by WP_015808396.1.
- ATP + 2-(Formamido)-N1-(5-phospho-D-ribosyl)acetamidine → ADP + 5-amino-1-(5-phospho-D-ribosyl)imidazole + H+ + Phosphate in the cytosol. Phosphoribosylaminoimidazole synthetase (EC 6.3.3.1), encoded by WP_015808786.1.

Nucleotides
- DAMP + DATP ⇌ 2 DADP in the cytosol. Adenylate kinase (d form), encoded by WP_015809184.1.
- ATP + H+ + Sulfate → Adenosine 5'-phosphosulfate + Diphosphate in the cytosol. Sulfate adenylyltransferase (EC 2.7.7.4), encoded by WP_015808893.1 and WP_015808894.1.

Coenzymes and prosthetic groups
- 5-amino-1-(5-phospho-D-ribosyl)imidazole + H2O → 4-Amino-5-hydroxymethyl-2-methylpyrimidine + Glycolaldehyde + 0.5 O2 + Phosphate in the cytosol. 4 amino 5 hydroxymethyl 2 methylpyrimidine synthetase, no gene assigned.

IMP Biosynthesis
- 5-amino-1-(5-phospho-D-ribosyl)imidazole + CO2 ⇌ 5-amino-1-(5-phospho-D-ribosyl)imidazole-4-carboxylate + H+ in the cytosol. Phosphoribosylaminoimidazole carboxylase (EC 4.1.1.21), encoded by WP_015807719.1 and WP_015807720.1.

TCA cycle
- NAD+ + Dihydrolipoamide → H+ + NADH + Lipoamide in the cytosol. Pyruvate dehydrogenase (dihydrolipoamide dehydrogenase) reversible (EC 1.8.1.4), encoded by WP_015808809.1 or WP_015809510.1.
- 2-Oxoglutarate + H+ + Lipoamide ⇌ CO2 + S Succinyldihydrolipoamide in the cytosol. Oxoglutarate dehydrogenase (lipoamide) (EC 1.2.4.2), encoded by WP_015809516.1.

Glycerolipid metabolism
- D-Glyceraldehyde + H+ + NADPH → Glycerol + NADP+ in the cytosol. Alcohol dehydrogenase  glycerol  NADP (EC 1.1.1.72), encoded by WP_012781394.1 or WP_015809364.1.
- D-Glyceraldehyde + H2O + NAD+ → (R)-Glycerate + 2 H+ + NADH in the cytosol. D-Glyceraldehyde dehydrogenase (EC 1.2.1.3), encoded by WP_015810066.1.

Redox Metabolism
- Hydrogen peroxide + Methanol → Formaldehyde + 2 H2O in the cytosol. Peroxidase (multiple substrates) (EC 1.11.1.7), encoded by WP_015807346.1.
- Formaldehyde + H2O + NAD+ → Formate + 2 H+ + NADH in the cytosol. Aldehyde dehydrogenase  formaldehyde  NAD (EC 1.2.1.46), encoded by WP_015809158.1 or WP_015810066.1.

Carbohydrates and related molecules
- H2O + NAD+ + Propanal → 2 H+ + NADH + Propionate (n-C3:0) in the cytosol. Aldehyde dehydrogenase  propanal  NAD, encoded by WP_015810066.1.
- H2O + Formamide → Formate + Ammonium in the cytosol. FORAMD (EC 3.5.1.49), no gene assigned.

Purine metabolism
- Allantoin [extracellular space] + H+ [extracellular space] ⇌ Allantoin [cytosol] + H+ [cytosol]. Allantoin transport in via proton symport, no gene assigned.
- ATP + Deoxyadenosine → ADP + DAMP + H+ in the cytosol. Deoxyadenosine kinase (EC 2.7.1.76), encoded by WP_015808396.1.

Phenylalanine, tyrosine and tryptophan biosynthesis
- Chorismate + Ammonium → Anthranilate + H+ + H2O + Pyruvate in the cytosol. Anthranilate synthase 2 (EC 4.1.3.27), encoded by WP_015809969.1 and WP_086003150.1.

Sulfur metabolism
- Adenosine 5'-phosphosulfate + Reduced thioredoxin → AMP + 2 H+ + Sulfite + Oxidized thioredoxin in the cytosol. Adenosine 5'-phosphosulfate reductase; (EC 1.8.4.10), encoded by WP_015808895.1.
- 5 H+ + 3 NADPH + Sulfite → 3 H2O + Hydrogen sulfide + 3 NADP+ in the cytosol. Sulfite reductase (NADPH2) (EC 1.8.1.2), encoded by WP_012780932.1 and WP_015808898.1.

Respiratory chain
- 2 H+ [cytosol] + 2 Ferricytochrome c-553 [cytosol] + Menaquinol 6 [cytosol] → 4 H+ [extracellular space] + Menaquinone 6 [cytosol] + 2 Ferrocytochrome c-553 [cytosol]. BC10 new, no gene assigned.
- D-Lactate + Menaquinone 6 → Pyruvate + Menaquinol 6 in the cytosol. LDH D1, encoded by WP_015808233.1.

Glycine, serine and threonine metabolism
- Betaine aldehyde + H2O + NAD+ → Glycine betaine + 2 H+ + NADH in the cytosol. Betaine-aldehyde dehydrogenase (EC 1.2.1.8), encoded by WP_012781398.1.
- Glycine + H+ + Lipoylprotein → CO2 + S Aminomethyldihydrolipoylprotein in the cytosol. Glycine-cleavage complex (EC 1.4.4.2), no gene assigned.

Starch and sucrose metabolism
- H2O + Cellobiose → 2 D-Glucose in the cytosol. Beta-glucosidase (EC 3.2.1.74), encoded by WP_015808097.1.
- H2O + Maltose → 2 D-Glucose in the cytosol. Alpha glucosidase (EC 3.2.1.20), no gene assigned.

ROS Detoxification
- 2 H+ + Hydrogen peroxide + 2 Ferrocytochrome c-553 → 2 H2O + 2 Ferricytochrome c-553 in the cytosol. CCP (EC 1.11.1.5), encoded by WP_015808195.1.

Other function
- Choline + FAD → Betaine aldehyde + FADH2 in the cytosol. Choline dehydrogenase  FAD dependent (EC 1.1.99.1), encoded by WP_012780698.1.

Transport, ABC system
- ATP [cytosol] + H2O [cytosol] + Choline sulfate [periplasm] → ADP [cytosol] + H+ [cytosol] + Phosphate [cytosol] + Choline sulfate [cytosol]. Choline sulfate ABC transporter, no gene assigned.

Alternate Carbon and Nitrogen source, Amines and Polyamines Metabolism
- H2O + Choline sulfate → Choline + H+ + Sulfate in the cytosol. CHOLINE-SULFATASE-RXN (EC 3.1.6.6), encoded by WP_015808064.1.

Folate biosynthesis
- Dihydroneopterin → Glycolaldehyde + 2 Amino 4 hydroxy 6 hydroxymethyl 7 8 dihydropteridine in the cytosol. Dihydroneopterin aldolase, no gene assigned.

Polyprenyl Metabolism
- Farnesyl diphosphate + 7 Isopentenyl diphosphate → 7 Diphosphate + All trans Decaprenyl diphosphate in the cytosol. Decaprenyl synthase (EC 2.5.1.91), encoded by WP_012781151.1.
- Isopentenyl diphosphate + All trans Decaprenyl diphosphate → Diphosphate + Undecaprenyl diphosphate in the cytosol. Undecaprenyl-diphosphate synthase, encoded by WP_012781151.1.

Fatty acid activation
- ATP + CoA + Hexadecanoate (n-C16:0) → AMP + Palmitoyl-CoA (n-C16:0CoA) + Diphosphate in the cytosol. Fatty acid  CoA ligase  hexadecanoate (EC 6.2.1.3), encoded by WP_015809532.1.

Methane metabolism
- Formate + NAD+ → CO2 + NADH in the cytosol. Formate dehydrogenase (EC 1.2.1.2), no gene assigned.

Iron uptake and metabolism
- 2 Flavodoxin semi oxidized + NADPH → 2 Flavodoxin reduced + H+ + NADP+ in the cytosol. Flavodoxin reductase (NADPH), no gene assigned.

Glycolysis
- FAD [cytosol] + D-Gluconate [periplasm] ⇌ FADH2 [cytosol] + 2-Dehydro-D-gluconate [periplasm]. GADktpp (EC 1.1.99.3), encoded by WP_012780627.1 and WP_015808424.1.

Putative Transporters
- D-Galactarate [extracellular space] + H+ [extracellular space] ⇌ D-Galactarate [cytosol] + H+ [cytosol]. D-galactarte transport via proton symport, reversible, no gene assigned.

One carbon pool by folate
- 5,6,7,8-Tetrahydrofolate + S Aminomethyldihydrolipoylprotein → 5,10-Methylenetetrahydrofolate + Ammonium + Dihydrolipolprotein in the cytosol. Glycine cleavage complex (EC 2.1.2.10), encoded by WP_012780583.1 or (WP_012780583.1 and WP_015809630.1).

Membrane Metabolism
- 5 L Glutamyl L alanine → L-Alanine + 5-Oxoproline in the cytosol. GGLUCT2, no gene assigned.

Glucan Metabolism
- 3 H2O + Beta-1,3/1,4-glucan (Barley, n=4, Glc beta1->3,4 Glc) → 4 D-Glucose in the cytosol. Glucan hydrolysis by beta-1,4- and beta-1,3 glucosidase, encoded by WP_015808097.1.
- 5 H2O + Beta-1,3/1,4-glucan (Barley, n=6, Glc beta1->3,4 Glc) → 6 D-Glucose in the cytosol. Glucan hydrolysis by beta-1,4- and beta-1,3 glucosidase, encoded by WP_015808097.1.

Glyoxylate and dicarboxylate metabolism
- Glycolate + O2 → Glyoxylate + Hydrogen peroxide in the cytosol. Glycolate oxidase (EC 1.1.3.15), no gene assigned.
- Glyoxylate + H2O + NAD+ → 2 H+ + NADH + Oxalate in the cytosol. Glyoxylate oxidase, encoded by WP_015810066.1.

Glyoxylate Metabolism
- ATP + (R)-Glycerate → 3-Phospho-D-glycerate + ADP + H+ in the cytosol. Glycerate kinase (EC 2.7.1.31), encoded by WP_015808852.1.

Glutathione metabolism
- 2 Reduced glutathione + Hydrogen peroxide → Oxidized glutathione + 2 H2O in the cytosol. Glutathione peridoxase (EC 1.11.1.9), encoded by WP_012781369.1 or WP_015808004.1.
- ATP + 2 H2O + 5-Oxoproline → ADP + L-Glutamate + H+ + Phosphate in the cytosol. 5-Oxoproline amidohydrolase (ATP-hydrolysing) (ir) (EC 3.5.2.9), no gene assigned.

Other Amino Acid Metabolism
- L-Alanine + Reduced glutathione → Cys-Gly + 5 L Glutamyl L alanine in the cytosol. G glutamyltransferase (EC 2.3.2.2), encoded by WP_015809531.1.

Terpenoid backbone biosynthesis
- Hydroxymethylglutaryl CoA → Acetoacetate + Acetyl-CoA in the cytosol. Hydroxymethylglutaryl-CoA lyase (EC 4.1.3.4), encoded by WP_012781576.1.
- 2-C-methyl-D-erythritol 2,4-cyclodiphosphate + NADPH → 1-hydroxy-2-methyl-2-(E)-butenyl 4-diphosphate + H2O + NADP+ in the cytosol. 2C-methyl-D-erythritol 2,4 cyclodiphosphate dehydratase, no gene assigned.

Fatty acid elongation
- Acetyl-CoA + 20 H+ + 7 Malonyl-CoA + 14 NADPH → 7 CO2 + 8 CoA + 6 H2O + Hexadecanoate (n-C16:0) + 14 NADP+ in the cytosol. B-ketoacyl synthetase (palmitate, n-C16:0) (EC 2.3.1.85), encoded by WP_012780208.1 and WP_015809991.1.

Laminarine Metabolism
- H2O + Laminaribiose → 2 D-Glucose in the cytosol. Laminaribiase, encoded by WP_015808097.1.

1 2 Propanediol Catabolism
- CoA + NAD+ + Propanal ⇌ H+ + NADH + Propanoyl-CoA in the cytosol. Methylmalonate-semialdehyde dehydrogenase (propanol) (EC 1.2.1.87), no gene assigned.

Nicotinate and nicotinamide metabolism
- H+ + Nicotinate + 5-Phospho-alpha-D-ribose 1-diphosphate → Nicotinate D-ribonucleotide + Diphosphate in the cytosol. NAPRTase (EC 2.4.2.11), encoded by WP_015807913.1.

Other
- H+ + Ammonia ⇌ Ammonium in the cytosol. Ammomnium proton dissociation, spontaneous (no gene).

Biomass and maintenance functions
- ATP + H2O → ADP + H+ + Phosphate in the cytosol. Nucleoside-triphosphatase (ATP) (EC 3.6.4.9), encoded by WP_012780210.1 or WP_012780801.1 or WP_015809606.1.
- ATP + H2O → ADP + H+ + Phosphate in the cytosol. ATP maintenance requirement (EC 3.6.1.15, 3.6.1.3, 3.6.1.5), spontaneous (no gene).

Nitrite metabolism
- Nitrate + Reduced thioredoxin → H2O + Nitrite + Oxidized thioredoxin in the cytosol. NTRARz, encoded by WP_015810064.1.

Gluconeogenesis
- H+ + Pyruvate + Lipoamide → CO2 + S-Acetyldihydrolipoamide in the cytosol. Pyruvate dehydrogenase (lipoamide) (EC 1.2.4.1), encoded by WP_015808809.1.
- CoA + S-Acetyldihydrolipoamide ⇌ Acetyl-CoA + Dihydrolipoamide in the cytosol. Pyruvate dehydrogenase (dihydrolipoamide) reversible (EC 2.3.1.12), no gene assigned.

Propanoate metabolism
- ATP + Bicarbonate + Propanoyl-CoA → ADP + H+ + (S)-Methylmalonyl-CoA + Phosphate in the cytosol. Propionyl-CoA carboxylase (EC 6.4.1.3), encoded by WP_012780807.1 or (WP_012780807.1 and WP_015809862.1).

Respiration
- ATP + Diphosphate → ADP + Inorganic triphosphate in the cytosol. Polyphosphate kinase, encoded by WP_015807463.1 or WP_015807738.1.
- ATP + Phosphate → ADP + Diphosphate in the cytosol. Polyphosphate kinase, encoded by WP_015807463.1 or WP_015807738.1.

Vitamin B6 metabolism
- O2 + Pyridoxine → Hydrogen peroxide + Pyridoxal in the cytosol. Pyridoxine oxidase (EC 1.4.3.5), encoded by WP_015807717.1.

Pyridoxine Metabolism
- 2 Hydrogen peroxide + Pyridoxamine → 2 H2O + Ammonium + 0.5 O2 + Pyridoxal in the cytosol. Pyridoxal oxidase (EC 1.4.3.5), encoded by WP_015807717.1.

Alternate Carbon source
- H2O + Raffinose → D-Fructose + Melibiose in the periplasm. Raffinose hydrolase (EC 3.2.1.26), no gene assigned.

Pentose and glucuronate interconversions
- H+ [extracellular space] + Ribitol [extracellular space] → H+ [cytosol] + Ribitol [cytosol]. Ribitol transport in via proton symporter, no gene assigned.
- NAD+ + Ribitol ⇌ H+ + NADH + D-Ribulose in the cytosol. Ribitol dehydrogenase (EC 1.1.1.56), encoded by WP_015808258.1.

Fructose and mannose metabolism
- H+ [extracellular space] + L-Rhamnose [extracellular space] → H+ [cytosol] + L-Rhamnose [cytosol]. L-rhamnose transport via proton symport, encoded by WP_036675275.1.
- NAD+ + D-Sorbitol → D-Fructose + H+ + NADH in the cytosol. D sorbitol dehydrogenase  D fructose producing (EC 1.1.1.15), encoded by WP_015809569.1.

Secondary transporters
- H+ [extracellular space] + D-Sorbitol [extracellular space] → H+ [cytosol] + D-Sorbitol [cytosol]. D sorbitol transport in via proton symport, encoded by WP_015809784.1.

Oxidoreduction of electron transfer metabolites
- H+ + NADPH + Succinyl-CoA ⇌ CoA + NADP+ + Succinic semialdehyde in the cytosol. Succinyl-coA reductase (NADPH) (EC 1.2.1.76), encoded by WP_012781398.1.

FUM transport
- Succinate [cytosol] + Fumarate [extracellular space] ⇌ Fumarate [cytosol] + Succinate [extracellular space]. Succinate:fumarate antiporter, encoded by WP_015809082.1.

Lipopolysaccharide biosynthesis
- DTDP-L-rhamnose + NADP+ ⇌ DTDP-4-dehydro-6-deoxy-L-mannose + H+ + NADPH in the cytosol. DTDP-4-dehydrorhamnose reductase (EC 1.1.1.133), encoded by WP_015809717.1.

Cofactor and Prosthetic Group Metabolism
- Hydrogen peroxide + Reduced thioredoxin → 2 H2O + Oxidized thioredoxin in the cytosol. Hydrogen peroxide reductase (thioredoxin) (EC 1.11.1.16), encoded by (WP_012780240.1 and WP_012780705.1) or (WP_012780705.1 and WP_015809808.1) or (WP_012781033.1 and WP_012781046.1) or (WP_012781046.1 and WP_012781240.1).

Tryptophan metabolism
- 2-Oxoglutarate + L-Tryptophan ⇌ L-Glutamate + Indolepyruvate in the cytosol. Tryptophan transaminase (EC 2.6.1.27), encoded by WP_015809460.1.